Steroid biosynthesis - Sporosarcina oncorhynchi
KEGG pathway sow00100
Organism: Sporosarcina oncorhynchi (Prokaryotes > Bacteria > Bacilli > Sporosarcina)
The steps and any description are KEGG's general ones. This genome's genes are matched to them by orthology.
Class: Metabolism > Lipid metabolism

[Reactions]
- trans,trans-Farnesyl diphosphate => Presqualene diphosphate. 2 trans,trans-Farnesyl diphosphate <=> Diphosphate + Presqualene diphosphate (R00702, EC 2.5.1.21). Catalysed by farnesyl-diphosphate farnesyltransferase: QWT69_12685.
- Presqualene diphosphate => Squalene. Presqualene diphosphate + NADPH + H+ <=> Diphosphate + Squalene + NADP+ (R02872, EC 2.5.1.21). Catalysed by farnesyl-diphosphate farnesyltransferase: QWT69_12685.
